Organism: Bradyrhizobium nitroreducens. Proteins placed by automatic annotation (unreviewed entries).

Member: mannonate dehydratase (EC 4.2.1.8). Genes: uxuA (TSA1_20610, A0A2M6UNR4)
  D-mannonate = 2-dehydro-3-deoxy-D-gluconate + H2O [RHEA:20097]

Pathway: pentose and glucuronate interconversion (carbohydrate metabolism) in Bradyrhizobium nitroreducens.
